Organism: Methylorubrum salsuginis. Proteins placed by automatic annotation (unreviewed entries).

Member: trehalose-phosphatase (EC 3.1.3.12). Genes: SAMN04488125_12645 (A0A1I4KYC5)
  alpha,alpha-trehalose 6-phosphate + H2O = alpha,alpha-trehalose + phosphate [RHEA:23420]
Other members. Genes: SAMN04488125_108114 (A0A1I4ERL9)

Pathway: trehalose biosynthesis (glycan biosynthesis) in Methylorubrum salsuginis.
